# Chloroalkane and chloroalkene degradation - Paenibacillus glucanolyticus
KEGG pathway pglu00625
Organism: Paenibacillus glucanolyticus (Prokaryotes > Bacteria > Bacilli > Paenibacillus)
Genes are placed on KEGG's reference pathway by orthology. The organism may not use every step.
Only part of this genome's gene assignments is listed here.
Class: Metabolism > Xenobiotics biodegradation and metabolism

Reactions:
- trans-3-Chloro-2-propene-1-ol => trans-3-Chloroallyl aldehyde. trans-3-Chloro-2-propene-1-ol + NAD+ <=> trans-3-Chloroallyl aldehyde + NADH + H+ (R05233, EC 1.1.1.1). Catalysed by acetaldehyde dehydrogenase / alcohol dehydrogenase: A3958_18925.
- cis-3-Chloro-2-propene-1-ol => cis-3-Chloroallyl aldehyde. cis-3-Chloro-2-propene-1-ol + NAD+ <=> cis-3-Chloroallyl aldehyde + NADH + H+ (R05234, EC 1.1.1.1). Catalysed by acetaldehyde dehydrogenase / alcohol dehydrogenase: A3958_18925.
